A KEGG organism pathway
Organism: Neisseria chenwenguii (Prokaryotes > Bacteria > Betaproteobacteria > Neisseria)
Genes are placed on KEGG's reference pathway by orthology. The organism may not use every step.

Reaction sequence 1:
1. Nitrate <=> Nitrite. Nitrite + Acceptor + H2O <=> Nitrate + Reduced acceptor (R00798, EC 1.7.99.-). Catalysed by nitrate reductase / nitrite oxidoreductase, alpha subunit: BG910_08580; nitrate reductase / nitrite oxidoreductase, beta subunit: narH (BG910_08575); nitrate reductase gamma subunit: narI (BG910_08565).
2. Nitrite => Nitric oxide. Nitric oxide + H2O + Ferricytochrome c <=> Nitrite + Ferrocytochrome c + H+ (R00783, EC 1.7.2.1). Catalysed by nitrite reductase (NO-forming): nirK (BG910_09360). Alternatively: Nitric oxide + H2O + Oxidized azurin <=> Nitrite + Reduced azurin + H+ (R00785, EC 1.7.2.1). Catalysed by nitrite reductase (NO-forming): nirK.
3. Nitric oxide => Nitrous oxide. 2 Nitric oxide + 2 Ferrocytochrome c + 2 H+ <=> Nitrous oxide + 2 Ferricytochrome c + H2O (R00294, EC 1.7.2.5). Catalysed by nitric oxide reductase subunit B: BG910_09365.
4. Nitrous oxide => Nitrogen. Nitrogen + 2 Ferricytochrome c + H2O <=> Nitrous oxide + 2 Ferrocytochrome c + 2 H+ (R02804, EC 1.7.2.4). Catalysed by nitrous-oxide reductase: nosZ (BG910_09190).

Further reactions:
* Nitrate => Nitrite. Nitrate + Hydroquinone <=> Nitrite + Quinone + H2O (R09497, EC 1.7.5.1). Catalysed by nitrate reductase / nitrite oxidoreductase, alpha subunit: BG910_08580; nitrate reductase / nitrite oxidoreductase, beta subunit: narH; nitrate reductase gamma subunit: narI.
* Carbamoyl phosphate => Carbamate. ATP + Carbamate <=> ADP + Carbamoyl phosphate (R01395, EC 2.7.2.2). Catalysed by carbamate kinase: arcC (BG910_03845).
* Ammonia => L-Glutamine. ATP + L-Glutamate + Ammonia <=> ADP + Orthophosphate + L-Glutamine (R00253, EC 6.3.1.2). Catalysed by glutamine synthetase: glnA (BG910_08705).
* L-Glutamate <=> Ammonia. L-Glutamate + NADP+ + H2O <=> 2-Oxoglutarate + Ammonia + NADPH + H+ (R00248, EC 1.4.1.4). Catalysed by glutamate dehydrogenase (NADP+): BG910_03095.
* CO2 => HCO3-. HCO3- + H+ <=> CO2 + H2O (R10092, EC 4.2.1.1). Catalysed by carbonic anhydrase: BG910_11540; carbonic anhydrase: BG910_11305.
* 2-Nitropropane => Nitrite. Ethylnitronate + Oxygen + Reduced FMN <=> Acetaldehyde + Nitrite + FMN + H2O (R00025, EC 1.13.12.16). Catalysed by nitronate monooxygenase: BG910_11970.

Other genes on the map:
* BG910_08555: nitrate/nitrite transporter [K02575]
* BG910_08560: MFS transporter [K02575]

The pathway described above: Nitrogen metabolism - Neisseria chenwenguii
KEGG pathway nei00910
Class: Metabolism > Energy metabolism

The biological process of the nitrogen cycle is a complex interplay among different microorganisms catalyzing different reactions, where nitrogen is found in various oxidation states ranging from +5 in nitrate to -3 in ammonia. The core nitrogen cycle involves four reduction pathways and two oxidation pathways. Nitrogen fixation is the process of reducing atmospheric molecular nitrogen to ammonia, a biologically useful reduced form incorporated into amino acids and other vital compounds. The ability of fixing atmospheric nitrogen by the nitrogenase enzyme complex is present in restricted prokaryotes (diazotrophs). The other reduction pathways are assimilatory nitrate reduction and dissimilatory nitrate reduction both for conversion to ammonia, and denitrification. Denitrification is a respiration in which nitrate or nitrite is reduced as a terminal electron acceptor under low oxygen or anoxic conditions, producing gaseous nitrogen compounds (N2, NO and N2O) to the atmosphere. The two oxidation pathways are nitrification and anaerobic ammonium oxidation (anammox). Nitrification is the oxidation of ammonia (NH3) with oxygen into nitrite followed by the oxidation of nitrite into nitrate. The first step is performed by ammonia-oxidizing microorganisms (e.g., Nitrosomonas and Nitrosococcus) and the second step by nitrite-oxidizing microorganisms (e.g., Nitrobacter). Anammox is a biochemical process of oxidizing ammonium (NH4+) into dinitrogen gas (N2) using nitrite as an electron acceptor. It occurs in the anammoxosome, a membrane bound compartment inside the cytoplasm, of anammox bacteria (e.g., Planctomycetes).
